A KEGG organism pathway
Organism: Janthinobacterium aestuarii (Prokaryotes > Bacteria > Betaproteobacteria > Janthinobacterium)
The steps and any description are KEGG's general ones. This genome's genes are matched to them by orthology.
Only part of this genome's gene assignments is listed here.

Interactions and regulation (reference wiring, genes placed by orthology)
- Key: -> activation, -| inhibition, => induced expression, =| repressed expression, --- binding, -+- dissociation, ..> indirect effect, -/- lost interaction, ... state change.
- Sulfate/Thiosulfate is linked to cysT (relation type not given)
- Orthophosphate is linked to the complex of pstA + pstC + pstS (relation type not given)
- Taurine is linked to tauA (relation type not given)
- L-Glutamate/L-Aspartate is linked to OPV09_28115 [gltK] (relation type not given)
- Molybdate is linked to modA (relation type not given)
- Putrescine is linked to OPV09_27030 [potI] (relation type not given)
- Lipopolysaccharide is linked to the complex of lptB + lptG + lptF (relation type not given)
- Maltose/Maltodextrin is linked to the complex of ugpC + malG + malF + malE (relation type not given)
- Betaine/Choline/L-Proline is linked to the complex of proW + proX (relation type not given)
- Galactose oligosaccharide/Cyclomaltodextrin/Maltodextrin is linked to ugpC (relation type not given)
- L-Valine/L-Leucine/L-Isoleucine is linked to the complex of OPV09_26325 [livM] + OPV09_11970 [livK] group (OPV09_11970 [livK], OPV09_12425 [livK], OPV09_18240 [livK], OPV09_24250 [livK]) (relation type not given)
- Melibiose/Raffinose/Isomaltotriose is linked to ugpC (relation type not given)
- Mannitol/D-Sorbitol is linked to ugpC (relation type not given)
- D-Methionine is linked to OPV09_20070 [metI] (relation type not given)
- Urea is linked to the complex of urtE + urtD + urtC + urtB + urtA (relation type not given)
- Sucrose/Maltose/alpha,alpha-Trehalose is linked to ugpC (relation type not given)
- Cellobiose is linked to ugpC (relation type not given)
- Chitobiose is linked to OPV09_07575 [chiE] (relation type not given)
- alpha-1,5-L-Arabinobiose/alpha-1,5-L-Arabinotriose/alpha-1,5-L-Arabinotetraose is linked to ugpC (relation type not given)
- Chitobiose is linked to ugpC (relation type not given)
- Phospholipid is linked to OPV09_00580 [mlaC] (relation type not given)
- D-Glucose/D-Mannose is linked to the complex of ugpC + OPV09_12490 [gtsB] (relation type not given)
- D-Xylose is linked to the complex of xylG + xylF (relation type not given)
- AI-2/D-Ribose/D-Xylose is linked to OPV09_00350 [rbsB] (relation type not given)
- D-Galactofuranose is linked to yjfF (relation type not given)
- D-Fructose is linked to OPV09_24435 [frcC] (relation type not given)
- D-Rhamnose is linked to rhaS (relation type not given)

Genes
- OPV09_26325: branched-chain amino acid ABC transporter permease [K01998]
- OPV09_11970: ABC transporter substrate-binding protein [K01999]
- OPV09_12425: ABC transporter substrate-binding protein [K01999]
- OPV09_18240: ABC transporter substrate-binding protein [K01999]
- OPV09_24250: branched-chain amino acid ABC transporter substrate-binding protein [K01999]
- proW (OPV09_06700): glycine betaine/proline transport system permease protein [K02001]
- proX (OPV09_06705): glycine betaine/proline transport system substrate-binding protein [K02002]
- modA (OPV09_01200): molybdate ABC transporter substrate-binding protein [K02020]
- pstC (OPV09_11100): phosphate transport system permease protein [K02037]
- pstA (OPV09_11105): phosphate transport system permease protein [K02038]
- pstS (OPV09_11095): phosphate transport system substrate-binding protein [K02040]
- cysT (OPV09_23980): sulfate/thiosulfate transport system permease protein [K02046]
- OPV09_20070: methionine ABC transporter permease [K02072]
- rbsD (OPV09_00325): D-ribose pyranase [K06726; EC 5.4.99.62]
- lptB (OPV09_03885): lipopolysaccharide export system ATP-binding protein [K06861; EC 7.5.2.5]
- lptF (OPV09_08765): lipopolysaccharide export system permease protein [K07091]
- OPV09_00580: ABC transporter substrate-binding protein [K07323]
- ftsX (OPV09_05825): cell division transport system permease protein [K09811]
- OPV09_28115: ABC transporter permease subunit [K10002]
- malE (OPV09_11570): maltose/maltodextrin transport system substrate-binding protein [K10108]
- malF (OPV09_11565): maltose/maltodextrin transport system permease protein [K10109]
- malG (OPV09_11560): maltose/maltodextrin transport system permease protein [K10110]
- ugpC (OPV09_12500): multiple sugar transport system ATP-binding protein [K10112; EC 7.5.2.-]
- ugpC (OPV09_18780): multiple sugar transport system ATP-binding protein [K10112; EC 7.5.2.-]
- ugpC (OPV09_24405): multiple sugar transport system ATP-binding protein [K10112; EC 7.5.2.-]
- OPV09_00350: sugar ABC transporter substrate-binding protein [K10439]
- xylF (OPV09_01760): D-xylose transport system substrate-binding protein [K10543]
- xylG (OPV09_01765): D-xylose ABC transporter ATP-binding protein [K10545; EC 7.5.2.10]
- chvE (OPV09_01740): putative multiple sugar transport system substrate-binding protein [K10546]
- mmsB (OPV09_01730): putative multiple sugar transport system permease protein [K10547]
- mmsA (OPV09_01735): putative multiple sugar transport system ATP-binding protein [K10548; EC 7.5.2.-]
- OPV09_24435: ABC transporter permease [K10553]
- rhaS (OPV09_01235): rhamnose transport system substrate-binding protein [K10559]
- OPV09_27030: ABC transporter permease subunit [K11074]
- lptG (OPV09_08770): lipopolysaccharide export system permease protein [K11720]
- urtA (OPV09_19990): urea transport system substrate-binding protein [K11959]
- urtB (OPV09_19985): urea transport system permease protein [K11960]
- urtC (OPV09_19980): urea transport system permease protein [K11961]
- urtD (OPV09_19975): urea transport system ATP-binding protein [K11962]
- urtE (OPV09_19970): urea transport system ATP-binding protein [K11963]
- tauA (OPV09_10440): taurine transport system substrate-binding protein [K15551]
- cydD (OPV09_12215): ATP-binding cassette, subfamily C, bacterial CydD [K16013]
- OPV09_07575: extracellular solute-binding protein [K17244]
- OPV09_12490: sugar ABC transporter permease [K17316]
- OPV09_24495: ATP-binding cassette domain-containing protein [K18889]
- yjfF (OPV09_02315): galactofuranose ABC transporter, permease protein YjfF [K23509]

The pathway described above: ABC transporters - Janthinobacterium aestuarii
KEGG pathway jae02010
Class: Environmental Information Processing > Membrane transport
